MapMan bin: RNA biosynthesis > RNA polymerase II-dependent transcription > transcription initiation > TFIIh basal transcription factor complex > core module > component TFB5
Species: Gossypium hirsutum
Database: MapMan bin assignment (PLAZA 5.0)
Identifier: 15.3.3.5.1.7
Parent bin: RNA biosynthesis > RNA polymerase II-dependent transcription > transcription initiation > TFIIh basal transcription factor complex > core module

Genes assigned to this bin (2):
- Gohir.A12G221900
- Gohir.D12G224400
